Organism: Malus domestica
Source: MapMan bin assignment (PLAZA 5.0)

Phosphoribosyldiphosphate 5-amidotransferase (2):
MD00G1066600, MD10G1061900

Adenylosuccinate synthase (3):
MD00G1080700, MD05G1111200, MD15G1386600

Glycinamide synthetase (2):
MD15G1437700, MD08G1243400

Glycinamide transformylase (2):
MD03G1153200, MD10G1330400

Formylglycinamidine synthase (2):
MD04G1022300 MD03G1203100

Aminoimidazole synthase (9):
MD05G1254600, MD08G1193800, MD08G1194300, MD08G1194700, MD08G1194800, MD08G1195000, MD08G1195100, MD15G1382400, MD15G1382500

Aminoimidazole carboxylase (2):
MD12G1244300, MD04G1227600

N-succinyl 5-aminoimidazole-4-carboxamide synthase (2):
MD15G1379800, MD00G1136500

Adenylosuccinate lyase (2):
MD04G1043000, MD04G1043400

Bifunctional 5-aminoimidazole-4-carboxamide transformylase and IMP cyclohydrolase (2):
MD12G1033700, MD14G1035300

MapMan bin: Nucleotide metabolism > purines > ribonucleotide (RN) anabolism
Identifier: 6.1.1
Parent bin: Nucleotide metabolism > purines
Child terms with annotated genes: Nucleotide metabolism > purines > ribonucleotide (RN) anabolism > phosphoribosyldiphosphate 5-amidotransferase (2); Nucleotide metabolism > purines > ribonucleotide (RN) anabolism > adenylosuccinate synthase (3); Nucleotide metabolism > purines > ribonucleotide (RN) anabolism > glycinamide RN synthetase (GARS) (2); Nucleotide metabolism > purines > ribonucleotide (RN) anabolism > glycinamide RN transformylase (2); Nucleotide metabolism > purines > ribonucleotide (RN) anabolism > formylglycinamidine RN synthase (2); Nucleotide metabolism > purines > ribonucleotide (RN) anabolism > aminoimidazole RN synthase (9); Nucleotide metabolism > purines > ribonucleotide (RN) anabolism > aminoimidazole RN carboxylase (2); Nucleotide metabolism > purines > ribonucleotide (RN) anabolism > N-succinyl 5-aminoimidazole-4-carboxamide RN synthase (2); Nucleotide metabolism > purines > ribonucleotide (RN) anabolism > adenylosuccinate lyase (2); Nucleotide metabolism > purines > ribonucleotide (RN) anabolism > bifunctional 5-aminoimidazole-4-carboxamide RN transformylase and IMP cyclohydrolase (2)
